CTP biosynthesis via salvage pathway in Pichia membranifaciens NRRL Y-2026

Class: Pyrimidine metabolism. Proteins placed by automatic annotation (unreviewed entries).

Sub-pathway: CTP from cytidine
Step 1 of 3: uridine/cytidine kinase (EC 2.7.1.48). Genes: PICMEDRAFT_29665 (A0A1E3NSP2)
  uridine + ATP = UMP + ADP + H(+) [RHEA:16825]
  cytidine + ATP = CMP + ADP + H(+) [RHEA:24674]
